Carbohydrate-active enzymes of one genome, by CAZy family (locus or protein name [GenBank protein]).
Glycoside Hydrolases (GH) in 21 proteins; GlycosylTransferases (GT) in 26 proteins; Carbohydrate Esterases (CE) in 2 proteins; Carbohydrate-Binding Modules (CBM) in 7 proteins

GH3
  NFHSH190041_14070 (NagZ) [BDM63955.1]
GH4
  NFHSH190041_23510 [BDM64899.1]
GH19
  NFHSH190041_19080 [BDM64456.1]
  NFHSH190041_18660 [BDM64414.1]
GH23
  NFHSH190041_02650 [BDM62813.1]
  NFHSH190041_11670 (MltF) [BDM63715.1]
  NFHSH190041_15130 (SltY) [BDM64061.1]
  NFHSH190041_31730 [BDM65721.1]
GH23+CBM50+CBM50+CBM50
  NFHSH190041_15200 [BDM64068.1]
GH24
  NFHSH190041_20080 [BDM64556.1]
GH33
  NFHSH190041_31640 [BDM65712.1]
GH73
  NFHSH190041_12390 (FlgJ) [BDM63787.1]
  NFHSH190041_07680 [BDM63316.1]
GH103
  NFHSH190041_31070 (MltB) [BDM65655.1]
  NFHSH190041_22650 [BDM64813.1]
  NFHSH190041_20920 [BDM64640.1]
GHnc
  NFHSH190041_15670 [BDM64115.1]
  NFHSH190041_28340 [BDM65382.1]
  NFHSH190041_31080 (RlpA) [BDM65656.1]
  NFHSH190041_21380 (YceG) [BDM64686.1]
GT1
  NFHSH190041_02850 (fragment) [BDM62833.1]
  NFHSH190041_02840 (fragment) [BDM62832.1]
GT2
  NFHSH190041_02170 [BDM62765.1]
  NFHSH190041_04490 [BDM62997.1]
  NFHSH190041_02270 (LpsC) [BDM62775.1]
  NFHSH190041_02250 [BDM62773.1]
GT4
  NFHSH190041_02810 (fragment) [BDM62829.1]
  NFHSH190041_02870 (fragment) [BDM62835.1]
  NFHSH190041_26430 [BDM65191.1]
  NFHSH190041_26470 [BDM65195.1]
  NFHSH190041_26420 [BDM65190.1]
  NFHSH190041_26450 [BDM65193.1]
GT9
  NFHSH190041_02130 (WaaC) (fragment) [BDM62761.1]
GT19
  NFHSH190041_27620 (LpxB) [BDM65310.1]
GT25
  NFHSH190041_02280 [BDM62776.1]
GT28
  NFHSH190041_34930 (MurG) [BDM66041.1]
GT30
  NFHSH190041_02110 (KdtA) [BDM62759.1]
GT51
  NFHSH190041_07330 (MrcB) [BDM63281.1]
  NFHSH190041_33750 (McrA) [BDM65923.1]
  NFHSH190041_28730 (PbpC) [BDM65421.1]
GT104
  NFHSH190041_15970 [BDM64145.1]
GT119
  NFHSH190041_31060 (MrdB) [BDM65654.1]
  NFHSH190041_34940 (FtsW) [BDM66042.1]
GT121
  NFHSH190041_01270 [BDM62675.1]
GTnc
  NFHSH190041_03820 [BDM62930.1]
  NFHSH190041_11820 (RkpO) [BDM63730.1]
CE9
  NFHSH190041_17300 (NagA) [BDM64278.1]
CE11
  NFHSH190041_34880 (LpxC) (fragment) [BDM66036.1]
CBM5+CBM73+GH19
  NFHSH190041_18670 [BDM64415.1]
CBM47
  NFHSH190041_05470 (fragment) [BDM63095.1]
CBM50
  NFHSH190041_00220 [BDM62570.1]
  NFHSH190041_32330 (AmiB) [BDM65781.1]
  NFHSH190041_28510 (NlpD) [BDM65399.1]

Together, these records describe Shewanella sp. NFH-SH190041 isolate NFH-SH190041.